One subsystem of AGORA2 Enterobacter cloacae ERR2221114, a genome-scale metabolic model of Enterobacter cloacae ERR2221114, version 2.01: 13 reactions and 17 genes.

reaction | equation | compartment | EC | gene rule | PMID
3-Hydroxyphenylacetate,NADH:oxygen oxidoreductase (3-hydroxylating) | 3-Hydroxyphenylacetate + H+ + NADH + O2 → (3,4-dihydroxyphenyl)acetate + H2O + NAD+ | cytosol | 1.14.13.3 | ERR2221114.contigs.RAST.CDS.1554 | -
3,4-dihydroxyphenylacetate 2,3-dioxygenase | (3,4-dihydroxyphenyl)acetate + O2 → 5-Carboxymethyl-2-hydroxymuconate semialdehyde + H+ | cytosol | 1.13.11.15 | ERR2221114.contigs.RAST.CDS.1548 | -
4 carboxy 2 hydroxymuconate 6 semialdehyde dehydrogenase | 5-Carboxymethyl-2-hydroxymuconate semialdehyde + H2O + NAD+ → 5-Carboxymethyl-2-hydroxymuconate + 2 H+ + NADH | cytosol | 1.1.1.312 | ERR2221114.contigs.RAST.CDS.1547 | -
5 carboxymethyl 2 hydroxymuconate delta isomerase | 5-Carboxymethyl-2-hydroxymuconate ⇌ 5-Carboxy-2-oxohept-3-enedioate | cytosol | 5.3.3.10 | ERR2221114.contigs.RAST.CDS.1549 | -
5 carboxy 2 oxohept 3 enedioate decarboxylation | 5-Carboxy-2-oxohept-3-enedioate + H+ → 2-Hydroxyhepta-2-4-dienedioate + CO2 | cytosol | 4.1.1.68 | ERR2221114.contigs.RAST.CDS.1546 | -
2-hydroxyhepta-2,4-diene-1,7-dioate isomerase | 2-Hydroxyhepta-2-4-dienedioate ⇌ 2-Oxohept-3-ene-1,7-dioate | cytosol | 4.1.1.68 | ERR2221114.contigs.RAST.CDS.1546 | -
2-oxo-hept-3-ene-1,7-dioate hydratase | 2-Oxohept-3-ene-1,7-dioate + H2O → 2,4-Dihydroxyhept-2-enedioate | cytosol | 4.2.1.- | ERR2221114.contigs.RAST.CDS.1550 | -
2,4-dihydroxyhept-2-ene-1,7-dioic acid aldolase | 2,4-Dihydroxyhept-2-enedioate → Pyruvate + Succinic semialdehyde | cytosol | 4.1.2.52 | ERR2221114.contigs.RAST.CDS.1551 | -
4-hydroxyphenylacetate,nadh[c]:oxygen oxidoreductase (3-hydroxylating) | 4-hydroxyphenylacetate + H+ + NADH + O2 → (3,4-dihydroxyphenyl)acetate + H2O + NAD+ | cytosol | 1.14.13.3 | ERR2221114.contigs.RAST.CDS.1554 | -
prephenate dehydrogenase | NAD+ + Prephenate → 3-(4-hydroxyphenyl)pyruvate + CO2 + NADH | cytosol | 1.3.1.12 | ERR2221114.contigs.RAST.CDS.2606 | -
Tyrosine Transaminase | 2-Oxoglutarate + L-tyrosine ⇌ 3-(4-hydroxyphenyl)pyruvate + L-glutamate | cytosol | 2.6.1.1, 2.6.1.5, 2.6.1.57, 2.6.1.9 | (ERR2221114.contigs.RAST.CDS.2482 or ERR2221114.contigs.RAST.CDS.2178 or ERR2221114.contigs.RAST.CDS.2024 or ERR2221114.contigs.RAST.CDS.3067 or ERR2221114.contigs.RAST.CDS.1576 or ERR2221114.contigs.RAST.CDS.2799) or ERR2221114.contigs.RAST.CDS.702 or (ERR2221114.contigs.RAST.CDS.1421 and unknown gene) | -
PrephenateNADP+ oxidoreductase(decarboxylating) | NADP+ + Prephenate → 3-(4-hydroxyphenyl)pyruvate + CO2 + NADPH | cytosol | 1.3.1.13 | ERR2221114.contigs.RAST.CDS.2606 | -
Tyramine:Oxygen Oxidoreductase (Deaminating) (Flavin-Containing) (Cytosol) | H2O + O2 + Tyramine → (4-hydroxyphenyl)acetaldehyde + Hydrogen peroxide + Ammonium | cytosol | 1.4.3.21, 1.4.3.4, 1.4.9.2, 1.4.99.4 | ERR2221114.contigs.RAST.CDS.2574 | -

Subsystem: Tyrosine metabolism